# Homologous recombination - Riemerella anatipestifer ATCC 11845 = DSM 15868
KEGG pathway ran03440
Organism: Riemerella anatipestifer ATCC 11845 = DSM 15868 (Prokaryotes > Bacteria > Bacteroidota > Riemerella)
Derived from the reference map by orthology, which does not show that the pathway is active here.
Class: Genetic Information Processing > Replication and repair

## Genes
Riean_0866: exonuclease RecJ [K07462; EC 3.1.-.-]
Riean_0321: single-strand binding protein [K03111]
Riean_0406: DNA replication and repair protein RecF [K03629]
Riean_0202: recombination protein RecR [K06187]
Riean_0781: recA protein [K03553]
Riean_0209: DNA polymerase I [K02335; EC 2.7.7.7]
Riean_0834: Holliday junction DNA helicase subunit RuvA [K03550]
Riean_1417: Holliday junction DNA helicase RuvB [K03551; EC 5.6.2.4]
Riean_0829: crossover junction endodeoxyribonuclease RuvC [K01159; EC 3.1.21.10]
Riean_0496: ATP-dependent DNA helicase RecG [K03655; EC 5.6.2.4]
Riean_0623: DNA polymerase III, alpha subunit [K02337; EC 2.7.7.7]
Riean_0378: DNA polymerase III, beta subunit [K02338; EC 2.7.7.7]
Riean_0515: DNA polymerase III, subunits gamma and tau [K02343; EC 2.7.7.7]
Riean_0133: DNA polymerase III, delta subunit [K02340; EC 2.7.7.7]
Riean_0087: DNA polymerase III subunits gamma and tau [K02341; EC 2.7.7.7]
Riean_0550: Exonuclease RNase T and DNA polymerase III [K02342; EC 2.7.7.7]
Riean_1317: DNA polymerase III, epsilon subunit [K02342; EC 2.7.7.7]
Riean_0467: primosomal protein N' [K04066; EC 5.6.2.4]
